Organism: Flavobacterium chilense. Proteins placed by automatic annotation (unreviewed entries).

Member: D-alanine--D-alanine ligase (EC 6.3.2.4). Genes: ddl (SAMN05444484_101670, A0A1M6YP65)
  2 D-alanine + ATP = D-alanyl-D-alanine + ADP + phosphate + H(+) [RHEA:11224]
Member: UDP-N-acetylmuramate dehydrogenase (EC 1.3.1.98). Genes: murB (SAMN05444484_104207, A0A1M7GGP0)
  UDP-N-acetyl-alpha-D-muramate + NADP(+) = UDP-N-acetyl-3-O-(1-carboxyvinyl)-alpha-D-glucosamine + NADPH + H(+) [RHEA:12248]
Member: glutamate racemase (EC 5.1.1.3). Genes: murI (SAMN05444484_106251, A0A1M7JAV7)
  L-glutamate = D-glutamate [RHEA:12813]
Member: UDP-N-acetylmuramoyl-L-alanine--D-glutamate ligase (EC 6.3.2.9). Genes: murD (SAMN05444484_106122, A0A1M7J004)
  UDP-N-acetyl-alpha-D-muramoyl-L-alanine + D-glutamate + ATP = UDP-N-acetyl-alpha-D-muramoyl-L-alanyl-D-glutamate + ADP + phosphate + H(+) [RHEA:16429]
Member: UDP-N-acetylglucosamine 1-carboxyvinyltransferase (EC 2.5.1.7). Genes: murA (SAMN05444484_104134, A0A1M7GAH8)
  phosphoenolpyruvate + UDP-N-acetyl-alpha-D-glucosamine = UDP-N-acetyl-3-O-(1-carboxyvinyl)-alpha-D-glucosamine + phosphate [RHEA:18681]
Member: UDP-N-acetylmuramate--L-alanine ligase (EC 6.3.2.8). Genes: murC (SAMN05444484_106119, A0A1M7IZR9)
  UDP-N-acetyl-alpha-D-muramate + L-alanine + ATP = UDP-N-acetyl-alpha-D-muramoyl-L-alanine + ADP + phosphate + H(+) [RHEA:23372]
Member: UDP-N-acetylmuramoyl-L-alanyl-D-glutamate--2,6-diaminopimelate ligase (EC 6.3.2.13). Genes: murE (SAMN05444484_106125, A0A1M7J0F2)
  UDP-N-acetyl-alpha-D-muramoyl-L-alanyl-D-glutamate + meso-2,6-diaminopimelate + ATP = UDP-N-acetyl-alpha-D-muramoyl-L-alanyl-gamma-D-glutamyl-meso-2,6-diaminopimelate + ADP + phosphate + H(+) [RHEA:23676]
Member: peptidoglycan glycosyltransferase (EC 2.4.99.28). Genes: mtgA (SAMN05444484_102703, A0A1M7DSJ1)
  [GlcNAc-(1->4)-Mur2Ac(oyl-L-Ala-gamma-D-Glu-L-Lys-D-Ala-D-Ala)](n)-di-trans,octa-cis-undecaprenyl diphosphate + beta-D-GlcNAc-(1->4)-Mur2Ac(oyl-L-Ala-gamma-D-Glu-L-Lys-D-Ala-D-Ala)-di-trans,octa-cis-undecaprenyl diphosphate = [GlcNAc-(1->4)-Mur2Ac(oyl-L-Ala-gamma-D-Glu-L-Lys-D-Ala-D-Ala)](n+1)-di-trans,octa-cis-undecaprenyl diphosphate + di-trans,octa-cis-undecaprenyl diphosphate + H(+) [RHEA:23708]
Member: UDP-N-acetylmuramoyl-tripeptide--D-alanyl-D-alanine ligase (EC 6.3.2.10). Genes: murF (SAMN05444484_11038, A0A1M7LS68)
  D-alanyl-D-alanine + UDP-N-acetyl-alpha-D-muramoyl-L-alanyl-gamma-D-glutamyl-meso-2,6-diaminopimelate + ATP = UDP-N-acetyl-alpha-D-muramoyl-L-alanyl-gamma-D-glutamyl-meso-2,6-diaminopimeloyl-D-alanyl-D-alanine + ADP + phosphate + H(+) [RHEA:28374]
Member: phospho-N-acetylmuramoyl-pentapeptide-transferase (EC 2.7.8.13). Genes: mraY (SAMN05444484_106124, A0A1M7J0N8)
  UDP-N-acetyl-alpha-D-muramoyl-L-alanyl-gamma-D-glutamyl-meso-2,6-diaminopimeloyl-D-alanyl-D-alanine + di-trans,octa-cis-undecaprenyl phosphate = di-trans,octa-cis-undecaprenyl diphospho-N-acetyl-alpha-D-muramoyl-L-alanyl-D-glutamyl-meso-2,6-diaminopimeloyl-D-alanyl-D-alanine + UMP [RHEA:28386]
Member: undecaprenyldiphospho-muramoylpentapeptide beta-N-acetylglucosaminyltransferase (EC 2.4.1.227). Genes: murG (SAMN05444484_106120, A0A1M7J1Q7)
  di-trans,octa-cis-undecaprenyl diphospho-N-acetyl-alpha-D-muramoyl-L-alanyl-D-glutamyl-meso-2,6-diaminopimeloyl-D-alanyl-D-alanine + UDP-N-acetyl-alpha-D-glucosamine = di-trans,octa-cis-undecaprenyl diphospho-[N-acetyl-alpha-D-glucosaminyl-(1->4)]-N-acetyl-alpha-D-muramoyl-L-alanyl-D-glutamyl-meso-2,6-diaminopimeloyl-D-alanyl-D-alanine + UDP + H(+) [RHEA:31227]
Other members. Genes: SAMN05444484_101314 (A0A1M6XWI1), SAMN05444484_101424 (A0A1M6Y5E3), SAMN05444484_1011236 (A0A1M7A1A3), SAMN05444484_106158 (A0A1M7J3A0), SAMN05444484_107153 (A0A1M7K279), SAMN05444484_108179 (A0A1M7KXA7)

Pathway: peptidoglycan biosynthesis (cell wall biogenesis) in Flavobacterium chilense.
